One subsystem of EMBL GEMs Thermogemmatispora onikobensis NBRC 111776, a genome-scale metabolic model of Thermogemmatispora onikobensis NBRC 111776: 3 reactions and 1 gene.
The model file names no subsystems; reactions are grouped by the subsystem or pathway that their identifiers have in BiGG, VMH, KEGG or MetaCyc, so a group may be only a fragment of its pathway.

- Reduced FMN + O2 + Taurine → Aminoacetaldehyde + FMN + H+ + H2O + Sulfite in the cytosol. FMNH2 dependent monooxygenase, no gene assigned.
- Aminoacetaldehyde + H2O + Nicotinamide adenine dinucleotide → Glycine + 2 H+ + Nicotinamide adenine dinucleotide - reduced in the cytosol. Aminoacetaldehyde oxidation, encoded by WP_069803901.1.
- 3 H2O + 3 Nicotinamide adenine dinucleotide phosphate + Methanethiol ⇌ 4 H+ + Methanesulfonate + 3 Nicotinamide adenine dinucleotide phosphate - reduced in the cytosol. Metanesulfonate reductase  NADPH2 (EC 1.8.2.2), no gene assigned.

Subsystem: Sulfur metabolism